A KEGG organism pathway
Organism: Staphylococcus lugdunensis HKU09-01 (Prokaryotes > Bacteria > Bacilli > Staphylococcus)
The steps and any description are KEGG's general ones. This genome's genes are matched to them by orthology.

## Reactions
* 1D-myo-Inositol 3-phosphate => myo-Inositol. 1D-myo-Inositol 3-phosphate + H2O <=> myo-Inositol + Orthophosphate (R01187, EC 3.1.3.25). Catalysed by myo-inositol-1(or 4)-monophosphatase: SLGD_00718, SLGD_01767.
* 1-Phosphatidyl-D-myo-inositol => Inositol 1-phosphate. 1-Phosphatidyl-D-myo-inositol + H2O <=> Inositol 1-phosphate + 1,2-Diacyl-sn-glycerol (R03332, EC 3.1.4.3). Catalysed by phospholipase C: SLGD_00006.
* Inositol 1-phosphate => myo-Inositol. Inositol 1-phosphate + H2O <=> myo-Inositol + Orthophosphate (R01185, EC 3.1.3.25). Catalysed by myo-inositol-1(or 4)-monophosphatase: SLGD_00718, SLGD_01767.
* Glycerone phosphate => D-Glyceraldehyde 3-phosphate. D-Glyceraldehyde 3-phosphate <=> Glycerone phosphate (R01015, EC 5.3.1.1). Catalysed by triosephosphate isomerase (TIM): SLGD_02052.
* myo-Inositol 4-phosphate => myo-Inositol. myo-Inositol 4-phosphate + H2O <=> myo-Inositol + Orthophosphate (R01186, EC 3.1.3.25). Catalysed by myo-inositol-1(or 4)-monophosphatase: SLGD_00718, SLGD_01767.

Name of this pathway: Inositol phosphate metabolism - Staphylococcus lugdunensis HKU09-01
KEGG pathway slg00562
Class: Metabolism > Carbohydrate metabolism
